Protein homeostasis > ubiquitin-proteasome system > 26S proteasome > 20S core particle
Coffea canephora, MapMan bin assignment (PLAZA 5.0)

Identifier: 19.2.5.1
Parent bin: Protein homeostasis > ubiquitin-proteasome system > 26S proteasome
Child terms with annotated genes: Protein homeostasis > ubiquitin-proteasome system > 26S proteasome > 20S core particle > alpha-type components (7); Protein homeostasis > ubiquitin-proteasome system > 26S proteasome > 20S core particle > beta-type components (10)

Protein homeostasis > ubiquitin-proteasome system > 26S proteasome > 20S core particle > alpha-type components (7):
- Cc02_g16280
- Cc04_g00740
- Cc04_g13010
- Cc06_g12310
- Cc06_g22720
- Cc07_g05020
- Cc10_g02620

Protein homeostasis > ubiquitin-proteasome system > 26S proteasome > 20S core particle > beta-type components (10):
Cc01_g11450, Cc03_g04050, Cc07_g09940, Cc11_g16770, Cc11_g16060, Cc01_g06380, Cc10_g12240, Cc02_g36680, Cc07_g08060, Cc00_g00190
